Organism: Enterococcus rotai. Proteins placed by automatic annotation (unreviewed entries).

Sub-pathway: (S)-lactate from pyruvate
Step 1 of 1: L-lactate dehydrogenase (EC 1.1.1.27). Genes: ldh (ATZ35_07525, A0A0U2WYA3)
  (S)-lactate + NAD(+) = pyruvate + NADH + H(+) [RHEA:23444]

Pathway: pyruvate fermentation to lactate (fermentation) in Enterococcus rotai.
